AGORA2 Lachnospiraceae nov ERR2230113: Inositol phosphate metabolism
Organism: Lachnospiraceae nov ERR2230113
5 reactions and 5 genes.
Reactions are grouped by the subsystem they have in other AGORA2 strains.

1. 2-Deoxy-5-Keto-D-gluconate kinase, EC 2.7.1.92
   ATP + 2-deoxy-5-keto-D-gluconic acid → ADP + 6-phosphonato-5-dehydro-2-deoxy-D-gluconate(3-) + H+  (cytoplasm)
   Genes: unknown gene and (ERR2230113.contigs.RAST.CDS.4855 or ERR2230113.contigs.RAST.CDS.2159)

2. Myo-Inositol 1-Phosphatase, EC 3.1.3.25
   H2O + 1D-myo-inositol 1-phosphate(2-) → myo-inositol + phosphate  (cytoplasm)
   Genes: ERR2230113.contigs.RAST.CDS.1578

3. inositol 2 dehydrogenase, EC 1.1.1.18
   myo-inositol + NAD+ → 2-Inosose + H+ + NADH  (cytoplasm)
   Genes: ERR2230113.contigs.RAST.CDS.3562 or ERR2230113.contigs.RAST.CDS.1170

4. Myo-Inositol 3-Phosphatase, EC 3.1.3.25
   H2O + 1D-myo-inositol 3-phosphate(2-) → myo-inositol + phosphate  (cytoplasm)
   Genes: ERR2230113.contigs.RAST.CDS.1578

5. Myo-Inositol 4-Phosphatase, EC 3.1.3.25
   H2O + 1D-myo-inositol 4-phosphate(2-) → myo-inositol + phosphate  (cytoplasm)
   Genes: ERR2230113.contigs.RAST.CDS.1578